Interactions between immune cells and microRNAs in tumor microenvironment
Canis familiaris pathway, WikiPathways WP4559
This pathway was inferred from Homo sapiens pathway WP4559.gpml (WP4559_r137119) with a 83.0% conversion rate.
Classified as: natural T-regulatory cell; cancer; professional antigen presenting cell; immune response pathway; natural killer cell; T cell; antigen processing and presentation pathway; neoplastic cell; lymphocyte; macrophage

The interplay between immune cells and microRNAs in the tumor microenvironment (TME). MRX34 and MRG‐106 (cobomarsen) are miRNA therapeutic agents.
Adapted from figure 1 in Cortez et al.

Interactions (the order is not curated; it follows the arrows of the diagram):
1. MIR155 [t cell] -| IFN-a/b Signaling [t cell]
2. MIR155 [t cell] -| SOCS1 [t cell]
3. SOCS1 [t cell] -| (IL2RA, IL2RB, IL2RG)
4. (TLR4, IRAK4, TRAF6) -> MIR21 [macrophage]
5. (TLR4, IRAK4, TRAF6) -> (NFKB1, NFKB2)
6. MIR21 [macrophage] -| STAT3 [macrophage]
7. (NFKB1, NFKB2) -| (MIR24-2, MIR23A, MIR27A)
8. LPS binds TLR4 [macrophage]
9. (MIR138-1, MIR138-2) -| CTLA4 [t cell]
10. (MIR138-1, MIR138-2) -| PDCD1 [t cell]
11. CTLA4 [t cell] binds CD80
12. CTLA4 [t cell] binds CD86
13. MIR146A [macrophage] -| TRAF6 [macrophage]
14. STAT6 [macrophage] -> (MIR24-2, MIR23A, MIR27A)
15. IL4 binds IL4R [macrophage]
16. MRX34 -> MIR34A [cancer cell]
17. MIR34A [cancer cell] -| CD274 [cancer cell]
18. MIR34A [cancer cell] -| CCL2 [cancer cell]
19. CD274 [cancer cell] binds PDCD1 [t cell]
20. CCL2 [cancer cell] -> CCL2
21. MHC binds (TRA, TRB)
22. MIR21 [cancer cell] -| PIAS3 [cancer cell]
23. PIAS3 [cancer cell] -| STAT3 [cancer cell]
24. STAT3 [cancer cell] -| (CCL5, CXCL10)
25. (CCL5, CXCL10) -> (CCL5, CXCL10)
26. (CCL5, CXCL10) -> Lymphocyte
27. Lymphocyte => Regulatory T cell (dashed line)
28. Regulatory T cell -> EV (MIRLET7D)
29. EV (MIRLET7D) -| Th1 cell
30. (MIR138-1, MIR138-2) -| CD274 [cancer cell]
31. Cancer cell -> EV (MIR212, MIR203A, MIR203B)
32. Cancer cell -> EV (MIR24-1, MIR24-2, MIR214)
33. Cancer cell -> EV (MIR21, MIR29A)
34. Cancer cell -> EV (MIR210, MIR23A)
35. EV (MIR212, MIR203A, MIR203B) -> APC
36. EV (MIR24-1, MIR24-2, MIR214) -> Lymphocyte
37. EV (MIR21, MIR29A) -> (TLR7, TLR8)
38. (TLR7, TLR8) -> (NFKB1, NFKB2)
39. EV (MIR210, MIR23A) -| NK
40. MRG-106 (cobomarsen) -| MIR155 [cancer cell]
41. (B9D2 (TGFB1), TGFB2, TGFB3) binds TGFBR2 [cancer cell]
42. TGFBR2 [cancer cell] -| MIR34A [cancer cell]

Genes and proteins (47): MIR155, TLR4, TGFBR2, SOCS1, IL2RA, CTLA4, CD80, CD86, MIR138-1, MIR138-2, PDCD1, MIR212, MIR203, MIR34A, CD274, MIR200A, MIR200B, MIR200C, MIR21, PIAS3, STAT3, CCL5, CXCL10, CCL2, TGFB1, TGFB2, TGFB3, IL2RB, IL2RG, MIR24-1, MIR24-2, MIR214, MIRLET7D, MIR210, MIR23A, MIR29A, IRAK4, TRAF6, MIR27A, STAT6, MIR146A, TLR7, TLR8, NFKB1, NFKB2, IL4, IL4R

Metabolites: MRX34, LPS, MRG-106 (cobomarsen)

Diagram labels: Macrophage; T cell
References:
- Cortez MA et al. (2019) Role of miRNAs in immune responses and immunotherapy in cancer. Genes Chromosomes Cancer. PMID 30578699